Organism: Aspergillus vadensis CBS 113365. Proteins placed by automatic annotation (unreviewed entries).

Sub-pathway: allantoate from (S)-allantoin
Step 1 of 1: allantoinase (EC 3.5.2.5). Genes: BO88DRAFT_170945 (A0A319CXP7)
  (S)-allantoin + H2O = allantoate + H(+) [RHEA:17029]

Pathway: (S)-allantoin degradation (nitrogen metabolism) in Aspergillus vadensis CBS 113365.
